L-phenylalanine biosynthesis III (cytosolic, plants) in Paragemmobacter aquarius
Subsystem of Gemmobacter-aquarius (paromita98/RECONSTRUCTION-OF-GENOME-SCALE-METABOLIC-MODEL), a genome-scale metabolic model of Paragemmobacter aquarius. It holds 6 reactions and 2 genes.

1. L-arogenate hydro-lyase (decarboxylating; L-phenylalanine-forming), EC 4.2.1.51
   H+ + Pretyrosine → H2O + CO2 + L-Phenylalanine  (cytosol)
   KEGG R00691; MetaNetX MNXR95958

2. L-Phenylalanine:2-oxoglutarate aminotransferase, EC 2.6.1.1, 2.6.1.57, 2.6.1.27
   2-Oxoglutarate + L-Phenylalanine ⇌ L-Glutamate + Phenylpyruvate  (cytosol)
   Genes: NZ_CP028918_1_2445599_2446780 or NZ_CP028918_1_351560_352732
   MetaNetX MNXR102631

3. L-Tyrosine:2-oxoglutarate aminotransferase, EC 2.6.1.1
   2-Oxoglutarate + L-Tyrosine ⇌ L-Glutamate + p-hydroxyphenylpyruvate  (cytosol)
   Genes: NZ_CP028918_1_2445599_2446780 or NZ_CP028918_1_351560_352732
   KEGG R00734; MetaNetX MNXR105000

4. 2-keto-4-methylthiobutyrate transamination, EC 2.6.1.57
   L-Glutamate + 4-methylthio 2-oxobutyrate ⇌ 2-Oxoglutarate + L-Methionine  (cytosol)
   Genes: NZ_CP028918_1_351560_352732
   KEGG R07396; MetaNetX MNXR95923

5. L-arogenate:2-oxoglutarate aminotransferase, EC 2.6.1.78
   Oxaloacetate + Pretyrosine ⇌ L-Aspartate + Prephenate  (cytosol)
   Genes: NZ_CP028918_1_2445599_2446780 or NZ_CP028918_1_351560_352732
   KEGG R01731; MetaNetX MNXR107146

6. prephenate hydro-lyase (decarboxylating; phenylpyruvate-forming), EC 4.2.1.51
   H+ + Prephenate → H2O + CO2 + Phenylpyruvate  (cytosol)
   MetaNetX MNXR103123